Pathway: Polyketide sugar unit biosynthesis - Pseudoxanthomonas suwonensis 11-1
KEGG pathway psu00523
Organism: Pseudoxanthomonas suwonensis 11-1 (Prokaryotes > Bacteria > other Gammaproteobacteria > Pseudoxanthomonas)
Genes are placed on KEGG's reference pathway by orthology. The organism may not use every step.
Class: Metabolism > Metabolism of terpenoids and polyketides

dTDP-L-Rha biosynthesis, Glc-1P => dTDP-L-Rha (module M00793, complete in this genome):
1. D-Glucose 1-phosphate => dTDP-glucose. dTTP + D-Glucose 1-phosphate <=> Diphosphate + dTDP-glucose (R02328, EC 2.7.7.24). Catalysed by glucose-1-phosphate thymidylyltransferase: Psesu_2449.
2. dTDP-glucose => dTDP-4-oxo-6-deoxy-D-glucose. dTDP-glucose <=> dTDP-4-oxo-6-deoxy-D-glucose + H2O (R06513, EC 4.2.1.46). Catalysed by dTDP-glucose 4,6-dehydratase: Psesu_2450.
3. dTDP-4-oxo-6-deoxy-D-glucose <=> dTDP-4-dehydro-beta-L-rhamnose (R06514, EC 5.1.3.13). Catalysed by dTDP-4-dehydrorhamnose 3,5-epimerase: Psesu_2448.
4. dTDP-4-dehydro-beta-L-rhamnose => dTDP-L-rhamnose. dTDP-L-rhamnose + NADP+ <=> dTDP-4-dehydro-beta-L-rhamnose + NADPH + H+ (R02777, EC 1.1.1.133). Catalysed by dTDP-4-dehydrorhamnose reductase: Psesu_2447.

Compounds on the reference map, across all species:
D-Glucose 1-phosphate; dTDP-4-dehydro-beta-L-rhamnose; dTDP-glucose; dTDP-6-deoxy-beta-L-talose; dTDP-L-rhamnose; dTDP-4-amino-4,6-dideoxy-D-glucose; dTDP-D-glucuronate; dTDP-3,4-dioxo-2,6-dideoxy-D-glucose; dTDP-D-fucose; dTDP-4-dimethylamino-4,6-dideoxy-5-C-methyl-D-allose; dTDP-4-oxo-5-C-methyl-L-rhamnose; dTDP-4-amino-4,6-dideoxy-5-C-methyl-D-allose; dTDP-4-oxo-6-deoxy-D-glucose; dTDP-3-oxo-6-deoxy-D-glucose; dTDP-3-oxo-4,6-dideoxy-D-glucose; dTDP-3-amino-3,4,6-trideoxy-D-glucose; dTDP-D-desosamine; dTDP-6-deoxy-D-allose; dTDP-3-methyl-4-oxo-2,6-dideoxy-L-allose; dTDP-L-mycarose; Maltol; dTDP-L-megosamine; dTDP-L-olivose; dTDP-L-oleandrose; dTDP-4-oxo-2,6-dideoxy-D-glucose; dTDP-3-amino-3,6-dideoxy-D-glucose; dTDP-4-oxo-6-deoxy-D-allose; dTDP-4-oxo-2,6-dideoxy-L-mannose; dTDP-4-oxo-2,6-dideoxy-D-allose; dTDP-D-mycaminose; dTDP-3-amino-2,3,6-trideoxy-4-keto-D-glucose; dTDP-5-dimethyl-L-lyxose; dTDP-3-oxo-2,6-dideoxy-D-glucose; dTDP-2,6-dideoxy-D-kanosamine; dTDP-D-angolosamine; dTDP-4-oxo-2,3,6-trideoxy-D-glucose; dTDP-4-amino-2,3,4,6-tetradeoxy-D-glucose; dTDP-D-forosamine; dTDP-3-methyl-4-oxo-2,6-dideoxy-D-glucose; dTDP-3-amino-3,6-dideoxy-alpha-D-galactopyranose; dTDP-3-dimethylamino-3,6-dideoxy-alpha-D-galactopyranose; dTDP-3-dehydro-6-deoxy-alpha-D-galactopyranose; dTDP-3-acetamido-3,6-dideoxy-alpha-D-galactopyranose; dTDP-alpha-D-fucofuranose; dTDP-3-O-methyl-4-oxo-2,6-dideoxy-L-mannose; dTDP-3-N,N-dimethylamino-2,3,6-trideoxy-4-keto-D-glucose; dTDP-3-N,N-dimethylamino-4-oxo-2,3,6-trideoxy-L-allose; dTDP-4-hydroxyamino-4,6-dideoxy-alpha-D-glucose; dTDP-4-deoxy-4-thio-alpha-D-digitoxose; dTDP-3-O-methyl-beta-L-rhamnose; dTDP-4-oxo-alpha-D-xylose; dTDP-4-oxo-2-deoxy-alpha-D-pentos-2-ene; dTDP-4-oxo-2-deoxy-beta-L-xylose; dTDP-4-amino-2,4-dideoxy-beta-L-xylose; dTDP-4-methylamino-2,4-dideoxy-beta-L-xylose; dTDP-4-ethylamino-3-O-methyl-2,4-dideoxy-L-threo-pentopyranose; dTDP-3-methyl-4-oxo-alpha-D-ribopyranose; dTDP-madurosamine

Modules complete in this genome:
* dTDP-L-Rha biosynthesis, Glc-1P => dTDP-L-Rha (M00793)

Related pathways:
* Novobiocin biosynthesis; Amino sugar and nucleotide sugar metabolism; Streptomycin biosynthesis
